Organism: Citrobacter telavivensis. Proteins placed by automatic annotation (unreviewed entries).

Sub-pathway: 2-hydroxy-3-oxobutyl phosphate from D-ribulose 5-phosphate
Step 1 of 1: 3,4-dihydroxy-2-butanone-4-phosphate synthase (EC 4.1.99.12). Genes: ribB (GBB84_22965, A0A6L5EGE3)
  D-ribulose 5-phosphate = (2S)-2-hydroxy-3-oxobutyl phosphate + formate + H(+) [RHEA:18457]

Sub-pathway: 5-amino-6-(D-ribitylamino)uracil from GTP
Step 1 of 4: GTP cyclohydrolase II (EC 3.5.4.25). Genes: ribA (GBB84_05700, A0A6L5E6R3)
  GTP + 4 H2O = 2,5-diamino-6-hydroxy-4-(5-phosphoribosylamino)-pyrimidine + formate + 2 phosphate + 3 H(+) [RHEA:23704]
Step 2 of 4: diaminohydroxyphosphoribosylaminopyrimidine deaminase (EC 3.5.4.26); 5-amino-6-(5-phosphoribosylamino)uracil reductase (EC 1.1.1.193). Genes: ribD (GBB84_10175, A0A6L5E773)
  2,5-diamino-6-hydroxy-4-(5-phosphoribosylamino)-pyrimidine + H2O + H(+) = 5-amino-6-(5-phospho-D-ribosylamino)uracil + NH4(+) [RHEA:21868]
  5-amino-6-(5-phospho-D-ribitylamino)uracil + NADP(+) = 5-amino-6-(5-phospho-D-ribosylamino)uracil + NADPH + H(+) [RHEA:17845]

Sub-pathway: riboflavin from 2-hydroxy-3-oxobutyl phosphate and 5-amino-6-(D-ribitylamino)uracil
Step 1 of 2: 6,7-dimethyl-8-ribityllumazine synthase (EC 2.5.1.78). Genes: ribE (GBB84_10170, A0A6L5E9B3)
  (2S)-2-hydroxy-3-oxobutyl phosphate + 5-amino-6-(D-ribitylamino)uracil = 6,7-dimethyl-8-(1-D-ribityl)lumazine + phosphate + 2 H2O + H(+) [RHEA:26152]
Step 2 of 2: riboflavin synthase (EC 2.5.1.9). Genes: GBB84_22205 (A0A6L5EFX5)
  2 6,7-dimethyl-8-(1-D-ribityl)lumazine + H(+) = 5-amino-6-(D-ribitylamino)uracil + riboflavin [RHEA:20772]

Pathway: riboflavin biosynthesis (cofactor biosynthesis) in Citrobacter telavivensis.
